Organism: Oryza punctata
Source: PlantRegMap
Method: promoter scan with the factor's binding motif, no further support

Genes with the motif in their promoter (1401):
EPlOPUG00000000022, EPlOPUG00000000023, EPlOPUG00000000098, EPlOPUG00000000235, EPlOPUG00000000288, EPlOPUG00000000484, EPlOPUG00000000678, EPlOPUG00000000686, EPlOPUG00000000711, EPlOPUG00000000741, EPlOPUG00000000746, EPlOPUG00000000830, EPlOPUG00000000841, EPlOPUG00000000890, EPlOPUG00000000891, EPlOPUG00000000951, EPlOPUG00000000952, EPlOPUG00000001017, EPlOPUG00000001117, EPlOPUG00000001135, EPlOPUG00000001177, EPlOPUG00000001182, EPlOPUG00000001208, EPlOPUG00000001283, EPlOPUG00000001391,
EPlOPUG00000001392, EPlOPUG00000001396, EPlOPUG00000001397, EPlOPUG00000001398, EPlOPUG00000001413, EPlOPUG00000001572, EPlOPUG00000001584, EPlOPUG00000001585, EPlOPUG00000001630, EPlOPUG00000001631, EPlOPUG00000001722, EPlOPUG00000001729, EPlOPUG00000001752, EPlOPUG00000001854, EPlOPUG00000001990, EPlOPUG00000001991, EPlOPUG00000002051, EPlOPUG00000002085, EPlOPUG00000002338, EPlOPUG00000002440, EPlOPUG00000002452, EPlOPUG00000002498, EPlOPUG00000002600, EPlOPUG00000002623, EPlOPUG00000002896,
EPlOPUG00000002897, EPlOPUG00000002993, EPlOPUG00000003037, EPlOPUG00000003118, EPlOPUG00000003119, EPlOPUG00000003142, EPlOPUG00000003164, EPlOPUG00000003226, EPlOPUG00000003262, EPlOPUG00000003289, EPlOPUG00000003291, EPlOPUG00000003324, EPlOPUG00000003329, EPlOPUG00000003330, EPlOPUG00000003349, EPlOPUG00000003353, EPlOPUG00000003390, EPlOPUG00000003408, EPlOPUG00000003487, EPlOPUG00000003507, EPlOPUG00000003592, EPlOPUG00000003745, EPlOPUG00000003913, EPlOPUG00000003929, EPlOPUG00000003957,
EPlOPUG00000003975, EPlOPUG00000003977, EPlOPUG00000003987, EPlOPUG00000003998, EPlOPUG00000004001, EPlOPUG00000004002, EPlOPUG00000004068, EPlOPUG00000004079, EPlOPUG00000004080, EPlOPUG00000004101, EPlOPUG00000004117, EPlOPUG00000004129, EPlOPUG00000004132, EPlOPUG00000004165, EPlOPUG00000004166, EPlOPUG00000004288, EPlOPUG00000004365, EPlOPUG00000004366, EPlOPUG00000004367, EPlOPUG00000004416, EPlOPUG00000004570, EPlOPUG00000004589, EPlOPUG00000004733, EPlOPUG00000004834, EPlOPUG00000005023,
EPlOPUG00000005025, EPlOPUG00000005060, EPlOPUG00000005065, EPlOPUG00000005191, OPUNC01G00030, OPUNC01G00280, OPUNC01G00300, OPUNC01G00330, OPUNC01G00690, OPUNC01G01230, OPUNC01G01250, OPUNC01G01940, OPUNC01G01990, OPUNC01G02200, OPUNC01G02220, OPUNC01G02710, OPUNC01G02840, OPUNC01G02870, OPUNC01G03450, OPUNC01G03460, OPUNC01G04520, OPUNC01G04590, OPUNC01G04820, OPUNC01G04870, OPUNC01G05100,
OPUNC01G05120, OPUNC01G05200, OPUNC01G05590, OPUNC01G05600, OPUNC01G06050, OPUNC01G06120, OPUNC01G07160, OPUNC01G07220, OPUNC01G07260, OPUNC01G07290, OPUNC01G07370, OPUNC01G07560, OPUNC01G07980, OPUNC01G08000, OPUNC01G08110, OPUNC01G08230, OPUNC01G08650, OPUNC01G08990, OPUNC01G09010, OPUNC01G09400, OPUNC01G09490, OPUNC01G10090, OPUNC01G10200, OPUNC01G10340, OPUNC01G10870,
OPUNC01G10920, OPUNC01G11070, OPUNC01G11220, OPUNC01G11290, OPUNC01G11600, OPUNC01G11620, OPUNC01G11890, OPUNC01G12250, OPUNC01G12710, OPUNC01G12920, OPUNC01G12930, OPUNC01G13620, OPUNC01G14460, OPUNC01G14710, OPUNC01G15210, OPUNC01G15370, OPUNC01G15480, OPUNC01G15630, OPUNC01G16140, OPUNC01G16160, OPUNC01G16240, OPUNC01G16720, OPUNC01G16800, OPUNC01G17090, OPUNC01G17330,
OPUNC01G17420, OPUNC01G17520, OPUNC01G18090, OPUNC01G18110, OPUNC01G18200, OPUNC01G19000, OPUNC01G19010, OPUNC01G19520, OPUNC01G19540, OPUNC01G20280, OPUNC01G20330, OPUNC01G20750, OPUNC01G21600, OPUNC01G21660, OPUNC01G21770, OPUNC01G21820, OPUNC01G21830, OPUNC01G21870, OPUNC01G22240, OPUNC01G22920, OPUNC01G23080, OPUNC01G23250, OPUNC01G23390, OPUNC01G23720, OPUNC01G23760,
OPUNC01G23980, OPUNC01G24400, OPUNC01G24690, OPUNC01G25040, OPUNC01G25820, OPUNC01G26240, OPUNC01G26770, OPUNC01G26790, OPUNC01G28140, OPUNC01G29050, OPUNC01G29190, OPUNC01G29440, OPUNC01G30150, OPUNC01G30320, OPUNC01G30390, OPUNC01G30410, OPUNC01G30720, OPUNC01G31010, OPUNC01G31040, OPUNC01G31760, OPUNC01G32080, OPUNC01G32340, OPUNC01G32370, OPUNC01G32480, OPUNC01G33200,
OPUNC01G33240, OPUNC01G33250, OPUNC01G33380, OPUNC01G33400, OPUNC01G33620, OPUNC01G33770, OPUNC01G34000, OPUNC01G34030, OPUNC01G34400, OPUNC01G35180, OPUNC01G35640, OPUNC01G35750, OPUNC01G36540, OPUNC01G36620, OPUNC01G36770, OPUNC01G36910, OPUNC01G37430, OPUNC01G37480, OPUNC01G37640, OPUNC01G37700, OPUNC01G37810, OPUNC01G37890, OPUNC01G38160, OPUNC01G38230, OPUNC01G38510,
OPUNC01G38800, OPUNC01G38830, OPUNC01G39220, OPUNC01G39540, OPUNC01G39600, OPUNC01G40000, OPUNC01G40010, OPUNC01G40190, OPUNC01G40240, OPUNC01G40570, OPUNC01G40700, OPUNC01G41000, OPUNC01G41010, OPUNC01G41140, OPUNC01G41210, OPUNC01G41290, OPUNC01G41300, OPUNC01G41660, OPUNC01G41910, OPUNC01G42440, OPUNC01G43200, OPUNC01G43300, OPUNC01G43470, OPUNC01G43680, OPUNC01G44410,
OPUNC01G44640, OPUNC02G00120, OPUNC02G00350, OPUNC02G01070, OPUNC02G01320, OPUNC02G01970, OPUNC02G02760, OPUNC02G02900, OPUNC02G03280, OPUNC02G03570, OPUNC02G03690, OPUNC02G04140, OPUNC02G04150, OPUNC02G04490, OPUNC02G04680, OPUNC02G04810, OPUNC02G04920, OPUNC02G05320, OPUNC02G05520, OPUNC02G06180, OPUNC02G06430, OPUNC02G06460, OPUNC02G07260, OPUNC02G07330, OPUNC02G08070,
OPUNC02G08130, OPUNC02G08490, OPUNC02G08770, OPUNC02G08780, OPUNC02G08800, OPUNC02G08950, OPUNC02G09840, OPUNC02G10090, OPUNC02G10350, OPUNC02G10420, OPUNC02G10440, OPUNC02G10530, OPUNC02G10800, OPUNC02G11070, OPUNC02G11330, OPUNC02G11590, OPUNC02G11690, OPUNC02G11830, OPUNC02G12830, OPUNC02G12930, OPUNC02G13310, OPUNC02G13390, OPUNC02G14600, OPUNC02G14790, OPUNC02G15570,
OPUNC02G15620, OPUNC02G15850, OPUNC02G15970, OPUNC02G16230, OPUNC02G16380, OPUNC02G16540, OPUNC02G16710, OPUNC02G17370, OPUNC02G17470, OPUNC02G17510, OPUNC02G17750, OPUNC02G17930, OPUNC02G17950, OPUNC02G18060, OPUNC02G18310, OPUNC02G18440, OPUNC02G18820, OPUNC02G18990, OPUNC02G19050, OPUNC02G19220, OPUNC02G19440, OPUNC02G19680, OPUNC02G19690, OPUNC02G20010, OPUNC02G20130,
OPUNC02G20270, OPUNC02G20480, OPUNC02G20540, OPUNC02G20670, OPUNC02G20780, OPUNC02G20930, OPUNC02G20980, OPUNC02G21170, OPUNC02G21240, OPUNC02G21400, OPUNC02G21540, OPUNC02G21920, OPUNC02G22100, OPUNC02G22530, OPUNC02G22540, OPUNC02G22700, OPUNC02G22960, OPUNC02G22970, OPUNC02G23220, OPUNC02G23230, OPUNC02G23290, OPUNC02G23300, OPUNC02G23420, OPUNC02G23620, OPUNC02G23750,
OPUNC02G23920, OPUNC02G24140, OPUNC02G24230, OPUNC02G24430, OPUNC02G24610, OPUNC02G24740, OPUNC02G24990, OPUNC02G25030, OPUNC02G25050, OPUNC02G25490, OPUNC02G25540, OPUNC02G25660, OPUNC02G25890, OPUNC02G26300, OPUNC02G26480, OPUNC02G26510, OPUNC02G26560, OPUNC02G27180, OPUNC02G28030, OPUNC02G28040, OPUNC02G28060, OPUNC02G28070, OPUNC02G28860, OPUNC02G28890, OPUNC02G29120,
OPUNC02G29220, OPUNC02G29620, OPUNC02G29640, OPUNC02G30360, OPUNC02G30670, OPUNC02G31140, OPUNC02G31250, OPUNC02G31370, OPUNC02G32480, OPUNC02G32490, OPUNC02G32840, OPUNC02G32850, OPUNC02G32910, OPUNC02G33020, OPUNC02G33140, OPUNC02G33150, OPUNC02G33330, OPUNC02G33410, OPUNC02G33640, OPUNC02G33740, OPUNC02G33770, OPUNC02G34130, OPUNC02G34190, OPUNC02G34380, OPUNC02G34400,
OPUNC02G34440, OPUNC02G34450, OPUNC02G34740, OPUNC02G34860, OPUNC02G34940, OPUNC02G35150, OPUNC02G35500, OPUNC03G00070, OPUNC03G00510, OPUNC03G00630, OPUNC03G00670, OPUNC03G01220, OPUNC03G01890, OPUNC03G02290, OPUNC03G02560, OPUNC03G02640, OPUNC03G03950, OPUNC03G03960, OPUNC03G04010, OPUNC03G04130, OPUNC03G04140, OPUNC03G04280, OPUNC03G04630, OPUNC03G04970, OPUNC03G04990,
OPUNC03G05330, OPUNC03G05540, OPUNC03G05550, OPUNC03G06030, OPUNC03G06090, OPUNC03G06460, OPUNC03G06530, OPUNC03G06820, OPUNC03G06900, OPUNC03G07070, OPUNC03G07270, OPUNC03G08230, OPUNC03G08540, OPUNC03G08960, OPUNC03G10060, OPUNC03G10530, OPUNC03G10780, OPUNC03G11820, OPUNC03G11880, OPUNC03G11930, OPUNC03G11940, OPUNC03G12600, OPUNC03G12750, OPUNC03G12920, OPUNC03G13100,
OPUNC03G13210, OPUNC03G13690, OPUNC03G14040, OPUNC03G14350, OPUNC03G14500, OPUNC03G14700, OPUNC03G15140, OPUNC03G15190, OPUNC03G15260, OPUNC03G15540, OPUNC03G16060, OPUNC03G16350, OPUNC03G16370, OPUNC03G16500, OPUNC03G16540, OPUNC03G17230, OPUNC03G17270, OPUNC03G17810, OPUNC03G18330, OPUNC03G18400, OPUNC03G18410, OPUNC03G18470, OPUNC03G19030, OPUNC03G19400, OPUNC03G20100,
OPUNC03G20830, OPUNC03G20990, OPUNC03G21010, OPUNC03G21080, OPUNC03G21390, OPUNC03G21400, OPUNC03G21500, OPUNC03G22610, OPUNC03G22660, OPUNC03G22890, OPUNC03G23200, OPUNC03G23390, OPUNC03G23580, OPUNC03G23610, OPUNC03G23730, OPUNC03G24170, OPUNC03G24210, OPUNC03G24340, OPUNC03G24420, OPUNC03G24600, OPUNC03G24680, OPUNC03G25200, OPUNC03G25340, OPUNC03G25460, OPUNC03G25520,
OPUNC03G25530, OPUNC03G25550, OPUNC03G25560, OPUNC03G25820, OPUNC03G25980, OPUNC03G26490, OPUNC03G26590, OPUNC03G26780, OPUNC03G26810, OPUNC03G26890, OPUNC03G27350, OPUNC03G27530, OPUNC03G27570, OPUNC03G27580, OPUNC03G28280, OPUNC03G28630, OPUNC03G28920, OPUNC03G29200, OPUNC03G29300, OPUNC03G29340, OPUNC03G29520, OPUNC03G29650, OPUNC03G29790, OPUNC03G30060, OPUNC03G30520,
OPUNC03G30640, OPUNC03G30660, OPUNC03G30670, OPUNC03G30760, OPUNC03G31070, OPUNC03G31080, OPUNC03G31170, OPUNC03G31550, OPUNC03G31660, OPUNC03G31670, OPUNC03G31740, OPUNC03G32020, OPUNC03G32040, OPUNC03G32250, OPUNC03G32520, OPUNC03G32650, OPUNC03G32670, OPUNC03G32870, OPUNC03G32910, OPUNC03G33160, OPUNC03G33490, OPUNC03G33540, OPUNC03G34150, OPUNC03G34260, OPUNC03G34570,
OPUNC03G34970, OPUNC03G35000, OPUNC03G35010, OPUNC03G35030, OPUNC03G35090, OPUNC03G35160, OPUNC03G35370, OPUNC03G35860, OPUNC03G36310, OPUNC03G36390, OPUNC03G36530, OPUNC03G37920, OPUNC03G37960, OPUNC03G38290, OPUNC03G38530, OPUNC03G38620, OPUNC03G38670, OPUNC03G38990, OPUNC04G00180, OPUNC04G00200, OPUNC04G00700, OPUNC04G01750, OPUNC04G01870, OPUNC04G02590, OPUNC04G02600,
OPUNC04G03060, OPUNC04G03090, OPUNC04G03310, OPUNC04G03510, OPUNC04G04350, OPUNC04G04710, OPUNC04G04740, OPUNC04G05180, OPUNC04G05640, OPUNC04G05680, OPUNC04G06320, OPUNC04G06340, OPUNC04G06360, OPUNC04G06440, OPUNC04G06830, OPUNC04G07110, OPUNC04G07660, OPUNC04G07760, OPUNC04G07780, OPUNC04G08150, OPUNC04G08390, OPUNC04G08910, OPUNC04G09030, OPUNC04G09190, OPUNC04G09200,
OPUNC04G09460, OPUNC04G09590, OPUNC04G09790, OPUNC04G09920, OPUNC04G10660, OPUNC04G11120, OPUNC04G11180, OPUNC04G11590, OPUNC04G11740, OPUNC04G11930, OPUNC04G12450, OPUNC04G12730, OPUNC04G13250, OPUNC04G13850, OPUNC04G13860, OPUNC04G13990, OPUNC04G14000, OPUNC04G14840, OPUNC04G14860, OPUNC04G15000, OPUNC04G15460, OPUNC04G15480, OPUNC04G15500, OPUNC04G15920, OPUNC04G15930,
OPUNC04G16390, OPUNC04G16720, OPUNC04G17220, OPUNC04G17480, OPUNC04G17500, OPUNC04G17800, OPUNC04G18750, OPUNC04G18770, OPUNC04G19210, OPUNC04G19650, OPUNC04G19670, OPUNC04G20170, OPUNC04G20250, OPUNC04G20330, OPUNC04G20660, OPUNC04G20690, OPUNC04G20700, OPUNC04G21060, OPUNC04G21110, OPUNC04G21840, OPUNC04G21850, OPUNC04G22610, OPUNC04G22830, OPUNC04G23010, OPUNC04G23030,
OPUNC04G23040, OPUNC04G23520, OPUNC04G23830, OPUNC04G24240, OPUNC04G24590, OPUNC04G25080, OPUNC04G25110, OPUNC04G25410, OPUNC04G25440, OPUNC04G25570, OPUNC04G25950, OPUNC04G25980, OPUNC04G26110, OPUNC04G26200, OPUNC04G26270, OPUNC04G26470, OPUNC04G26790, OPUNC04G27970, OPUNC04G28310, OPUNC04G28320, OPUNC04G28430, OPUNC04G28510, OPUNC05G00030, OPUNC05G00630, OPUNC05G00720,
OPUNC05G00870, OPUNC05G01390, OPUNC05G01430, OPUNC05G01530, OPUNC05G01880, OPUNC05G02000, OPUNC05G02250, OPUNC05G02300, OPUNC05G02360, OPUNC05G02440, OPUNC05G02780, OPUNC05G03450, OPUNC05G03600, OPUNC05G04010, OPUNC05G04080, OPUNC05G04270, OPUNC05G04720, OPUNC05G04900, OPUNC05G05630, OPUNC05G05710, OPUNC05G05720, OPUNC05G06000, OPUNC05G06210, OPUNC05G06580, OPUNC05G06600,
OPUNC05G07110, OPUNC05G07180, OPUNC05G07290, OPUNC05G07410, OPUNC05G07440, OPUNC05G07490, OPUNC05G08070, OPUNC05G08350, OPUNC05G09060, OPUNC05G09790, OPUNC05G09900, OPUNC05G10110, OPUNC05G11180, OPUNC05G11370, OPUNC05G11400, OPUNC05G11440, OPUNC05G11870, OPUNC05G11940, OPUNC05G12160, OPUNC05G12470, OPUNC05G12560, OPUNC05G12670, OPUNC05G12850, OPUNC05G13080, OPUNC05G13480,
OPUNC05G13900, OPUNC05G14200, OPUNC05G14220, OPUNC05G14330, OPUNC05G14770, OPUNC05G14810, OPUNC05G14840, OPUNC05G14850, OPUNC05G15280, OPUNC05G15300, OPUNC05G15780, OPUNC05G15810, OPUNC05G15820, OPUNC05G15860, OPUNC05G16080, OPUNC05G16280, OPUNC05G17250, OPUNC05G17360, OPUNC05G17430, OPUNC05G17450, OPUNC05G17690, OPUNC05G17850, OPUNC05G17920, OPUNC05G18100, OPUNC05G18780,
OPUNC05G18870, OPUNC05G19050, OPUNC05G19430, OPUNC05G19560, OPUNC05G20040, OPUNC05G20220, OPUNC05G20660, OPUNC05G20720, OPUNC05G21220, OPUNC05G22430, OPUNC05G22470, OPUNC05G22560, OPUNC05G22760, OPUNC05G23190, OPUNC05G23260, OPUNC05G23550, OPUNC05G23560, OPUNC05G24120, OPUNC05G24220, OPUNC05G24240, OPUNC05G24540, OPUNC05G24610, OPUNC05G24860, OPUNC05G25660, OPUNC05G25810,
OPUNC06G00030, OPUNC06G00210, OPUNC06G00490, OPUNC06G01460, OPUNC06G01490, OPUNC06G01500, OPUNC06G01560, OPUNC06G01600, OPUNC06G01820, OPUNC06G02150, OPUNC06G02170, OPUNC06G02250, OPUNC06G02570, OPUNC06G03160, OPUNC06G03330, OPUNC06G03360, OPUNC06G04110, OPUNC06G04120, OPUNC06G04190, OPUNC06G04380, OPUNC06G04750, OPUNC06G04830, OPUNC06G04880, OPUNC06G04920, OPUNC06G04930,
OPUNC06G05420, OPUNC06G05640, OPUNC06G05670, OPUNC06G06360, OPUNC06G06520, OPUNC06G07080, OPUNC06G07190, OPUNC06G07280, OPUNC06G07490, OPUNC06G07590, OPUNC06G07970, OPUNC06G08200, OPUNC06G08410, OPUNC06G08600, OPUNC06G08940, OPUNC06G09240, OPUNC06G09590, OPUNC06G09930, OPUNC06G10450, OPUNC06G10510, OPUNC06G10550, OPUNC06G10650, OPUNC06G10890, OPUNC06G11030, OPUNC06G11040,
OPUNC06G11520, OPUNC06G11730, OPUNC06G12390, OPUNC06G12710, OPUNC06G12840, OPUNC06G13160, OPUNC06G14030, OPUNC06G14160, OPUNC06G14330, OPUNC06G14450, OPUNC06G14660, OPUNC06G14700, OPUNC06G15080, OPUNC06G15210, OPUNC06G15280, OPUNC06G15900, OPUNC06G15920, OPUNC06G15950, OPUNC06G16400, OPUNC06G16690, OPUNC06G16890, OPUNC06G17070, OPUNC06G17910, OPUNC06G18350, OPUNC06G18370,
OPUNC06G18610, OPUNC06G18730, OPUNC06G19390, OPUNC06G19660, OPUNC06G19920, OPUNC06G19950, OPUNC06G20160, OPUNC06G20670, OPUNC06G21410, OPUNC06G21610, OPUNC06G21630, OPUNC06G21680, OPUNC06G21760, OPUNC06G21820, OPUNC06G21850, OPUNC06G22200, OPUNC06G22510, OPUNC06G22560, OPUNC06G23010, OPUNC06G23140, OPUNC06G23260, OPUNC06G24220, OPUNC06G24410, OPUNC06G24810, OPUNC06G24870,
OPUNC06G25080, OPUNC06G25920, OPUNC07G00010, OPUNC07G00190, OPUNC07G00510, OPUNC07G01780, OPUNC07G01970, OPUNC07G02180, OPUNC07G02550, OPUNC07G03140, OPUNC07G03150, OPUNC07G03200, OPUNC07G03340, OPUNC07G03570, OPUNC07G03640, OPUNC07G03650, OPUNC07G03660, OPUNC07G03730, OPUNC07G03830, OPUNC07G03850, OPUNC07G03980, OPUNC07G04200, OPUNC07G04510, OPUNC07G04560, OPUNC07G04580,
OPUNC07G04740, OPUNC07G05030, OPUNC07G05150, OPUNC07G06720, OPUNC07G06750, OPUNC07G07110, OPUNC07G07370, OPUNC07G07410, OPUNC07G07530, OPUNC07G07610, OPUNC07G07840, OPUNC07G08830, OPUNC07G08890, OPUNC07G09380, OPUNC07G09530, OPUNC07G09560, OPUNC07G10450, OPUNC07G10460, OPUNC07G10530, OPUNC07G10890, OPUNC07G10910, OPUNC07G11110, OPUNC07G11140, OPUNC07G11280, OPUNC07G11430,
OPUNC07G11470, OPUNC07G11680, OPUNC07G11780, OPUNC07G11970, OPUNC07G12060, OPUNC07G12170, OPUNC07G12440, OPUNC07G12860, OPUNC07G13570, OPUNC07G13620, OPUNC07G13660, OPUNC07G14010, OPUNC07G14220, OPUNC07G14330, OPUNC07G14410, OPUNC07G14490, OPUNC07G14570, OPUNC07G14850, OPUNC07G15120, OPUNC07G15220, OPUNC07G15310, OPUNC07G16060, OPUNC07G16080, OPUNC07G16450, OPUNC07G16470,
OPUNC07G16930, OPUNC07G17000, OPUNC07G17070, OPUNC07G17340, OPUNC07G17490, OPUNC07G17500, OPUNC07G18160, OPUNC07G19040, OPUNC07G19090, OPUNC07G19130, OPUNC07G19340, OPUNC07G19950, OPUNC07G20160, OPUNC07G20210, OPUNC07G20550, OPUNC07G20820, OPUNC07G21010, OPUNC07G21260, OPUNC07G21350, OPUNC07G21380, OPUNC07G21670, OPUNC07G22070, OPUNC07G22160, OPUNC07G22580, OPUNC07G22740,
OPUNC07G22790, OPUNC07G22820, OPUNC07G23030, OPUNC07G23210, OPUNC07G23420, OPUNC07G23610, OPUNC07G24210, OPUNC07G24920, OPUNC07G25040, OPUNC07G25080, OPUNC07G25330, OPUNC07G25390, OPUNC08G00900, OPUNC08G01050, OPUNC08G01470, OPUNC08G01520, OPUNC08G02100, OPUNC08G02110, OPUNC08G02290, OPUNC08G02340, OPUNC08G02650, OPUNC08G02840, OPUNC08G03040, OPUNC08G03270, OPUNC08G04090,
OPUNC08G04100, OPUNC08G04140, OPUNC08G04630, OPUNC08G04670, OPUNC08G05190, OPUNC08G05940, OPUNC08G06480, OPUNC08G06840, OPUNC08G06990, OPUNC08G07020, OPUNC08G07060, OPUNC08G07390, OPUNC08G07880, OPUNC08G08260, OPUNC08G08490, OPUNC08G08570, OPUNC08G09320, OPUNC08G09760, OPUNC08G10020, OPUNC08G10090, OPUNC08G10630, OPUNC08G10670, OPUNC08G10870, OPUNC08G11210, OPUNC08G11270,
OPUNC08G11350, OPUNC08G11370, OPUNC08G11940, OPUNC08G12030, OPUNC08G12580, OPUNC08G12610, OPUNC08G12620, OPUNC08G12760, OPUNC08G12860, OPUNC08G12980, OPUNC08G13020, OPUNC08G13130, OPUNC08G13220, OPUNC08G13520, OPUNC08G13660, OPUNC08G13720, OPUNC08G13730, OPUNC08G14080, OPUNC08G14440, OPUNC08G14480, OPUNC08G14740, OPUNC08G14810, OPUNC08G14910, OPUNC08G15530, OPUNC08G15690,
OPUNC08G15760, OPUNC08G15860, OPUNC08G16010, OPUNC08G16120, OPUNC08G16250, OPUNC08G16260, OPUNC08G17150, OPUNC08G18300, OPUNC08G18400, OPUNC08G18670, OPUNC08G19340, OPUNC08G19400, OPUNC08G19880, OPUNC08G19960, OPUNC08G20660, OPUNC08G21260, OPUNC08G21520, OPUNC08G21530, OPUNC09G00220, OPUNC09G00420, OPUNC09G00490, OPUNC09G00540, OPUNC09G00570, OPUNC09G01260, OPUNC09G02160,
OPUNC09G02420, OPUNC09G02450, OPUNC09G02470, OPUNC09G02800, OPUNC09G03180, OPUNC09G03270, OPUNC09G03350, OPUNC09G04310, OPUNC09G04560, OPUNC09G04980, OPUNC09G05230, OPUNC09G05260, OPUNC09G05580, OPUNC09G05810, OPUNC09G05880, OPUNC09G06040, OPUNC09G06210, OPUNC09G06750, OPUNC09G06820, OPUNC09G06940, OPUNC09G06980, OPUNC09G07050, OPUNC09G07060, OPUNC09G07070, OPUNC09G07220,
OPUNC09G07900, OPUNC09G07930, OPUNC09G08100, OPUNC09G08120, OPUNC09G09390, OPUNC09G09410, OPUNC09G09680, OPUNC09G10050, OPUNC09G10110, OPUNC09G10380, OPUNC09G10480, OPUNC09G10600, OPUNC09G10830, OPUNC09G10850, OPUNC09G11240, OPUNC09G11920, OPUNC09G11930, OPUNC09G13010, OPUNC09G13470, OPUNC09G13480, OPUNC09G13800, OPUNC09G13970, OPUNC09G13980, OPUNC09G14070, OPUNC09G14140,
OPUNC09G14240, OPUNC09G14450, OPUNC09G14900, OPUNC09G15630, OPUNC09G15640, OPUNC09G15660, OPUNC09G16260, OPUNC09G16300, OPUNC09G16310, OPUNC09G16440, OPUNC09G16540, OPUNC09G16580, OPUNC09G16600, OPUNC09G16690, OPUNC09G16920, OPUNC09G17210, OPUNC09G17370, OPUNC09G18230, OPUNC09G18330, OPUNC09G18500, OPUNC10G00290, OPUNC10G00490, OPUNC10G00800, OPUNC10G01110, OPUNC10G02030,
OPUNC10G02370, OPUNC10G02520, OPUNC10G03240, OPUNC10G03280, OPUNC10G03290, OPUNC10G03500, OPUNC10G03510, OPUNC10G03610, OPUNC10G04280, OPUNC10G04660, OPUNC10G04940, OPUNC10G06110, OPUNC10G06190, OPUNC10G06200, OPUNC10G06390, OPUNC10G06470, OPUNC10G06480, OPUNC10G06490, OPUNC10G06980, OPUNC10G07050, OPUNC10G07550, OPUNC10G07750, OPUNC10G08280, OPUNC10G08570, OPUNC10G08730,
OPUNC10G08960, OPUNC10G09450, OPUNC10G09520, OPUNC10G09600, OPUNC10G09630, OPUNC10G09850, OPUNC10G10460, OPUNC10G10820, OPUNC10G10830, OPUNC10G10870, OPUNC10G10880, OPUNC10G11100, OPUNC10G11620, OPUNC10G11730, OPUNC10G12450, OPUNC10G12600, OPUNC10G12710, OPUNC10G12790, OPUNC10G13340, OPUNC10G13460, OPUNC10G13880, OPUNC10G14330, OPUNC10G14560, OPUNC10G14570, OPUNC10G14730,
OPUNC10G14810, OPUNC10G14890, OPUNC10G15090, OPUNC10G15170, OPUNC10G15980, OPUNC10G16050, OPUNC10G16440, OPUNC10G16550, OPUNC10G17040, OPUNC10G17060, OPUNC10G17800, OPUNC10G17810, OPUNC10G17830, OPUNC10G17970, OPUNC10G18020, OPUNC10G18210, OPUNC11G00240, OPUNC11G00450, OPUNC11G00660, OPUNC11G00870, OPUNC11G01300, OPUNC11G01310, OPUNC11G01330, OPUNC11G01460, OPUNC11G01610,
OPUNC11G01830, OPUNC11G02160, OPUNC11G02760, OPUNC11G02910, OPUNC11G02990, OPUNC11G03010, OPUNC11G03150, OPUNC11G03580, OPUNC11G03810, OPUNC11G04090, OPUNC11G04130, OPUNC11G04290, OPUNC11G04470, OPUNC11G04750, OPUNC11G05470, OPUNC11G05680, OPUNC11G06360, OPUNC11G06600, OPUNC11G06610, OPUNC11G06640, OPUNC11G06660, OPUNC11G07030, OPUNC11G07210, OPUNC11G07260, OPUNC11G07980,
OPUNC11G08000, OPUNC11G08410, OPUNC11G09250, OPUNC11G10120, OPUNC11G10540, OPUNC11G10610, OPUNC11G10830, OPUNC11G10840, OPUNC11G10850, OPUNC11G11220, OPUNC11G11460, OPUNC11G12060, OPUNC11G12150, OPUNC11G12170, OPUNC11G12900, OPUNC11G12980, OPUNC11G13030, OPUNC11G13040, OPUNC11G13080, OPUNC11G13110, OPUNC11G13140, OPUNC11G13370, OPUNC11G13650, OPUNC11G13720, OPUNC11G13760,
OPUNC11G13770, OPUNC11G14450, OPUNC11G14580, OPUNC11G14750, OPUNC11G14820, OPUNC11G15150, OPUNC11G15800, OPUNC11G16400, OPUNC11G16530, OPUNC11G16740, OPUNC11G16890, OPUNC11G16970, OPUNC11G17310, OPUNC11G18180, OPUNC11G18310, OPUNC11G19000, OPUNC11G19300, OPUNC11G19850, OPUNC11G19880, OPUNC11G20170, OPUNC12G00130, OPUNC12G00140, OPUNC12G00250, OPUNC12G00420, OPUNC12G01090,
OPUNC12G01150, OPUNC12G01230, OPUNC12G01240, OPUNC12G01970, OPUNC12G02110, OPUNC12G02370, OPUNC12G02670, OPUNC12G02780, OPUNC12G03060, OPUNC12G03380, OPUNC12G03750, OPUNC12G03820, OPUNC12G03970, OPUNC12G04400, OPUNC12G04440, OPUNC12G04820, OPUNC12G04840, OPUNC12G05330, OPUNC12G05390, OPUNC12G06330, OPUNC12G06350, OPUNC12G06420, OPUNC12G06440, OPUNC12G06560, OPUNC12G06710,
OPUNC12G06780, OPUNC12G07390, OPUNC12G07520, OPUNC12G07870, OPUNC12G08420, OPUNC12G08980, OPUNC12G09440, OPUNC12G09780, OPUNC12G09810, OPUNC12G09830, OPUNC12G10070, OPUNC12G10100, OPUNC12G10400, OPUNC12G10430, OPUNC12G10810, OPUNC12G10880, OPUNC12G11020, OPUNC12G11500, OPUNC12G11610, OPUNC12G12130, OPUNC12G12150, OPUNC12G12200, OPUNC12G12460, OPUNC12G12750, OPUNC12G12790,
OPUNC12G13460, OPUNC12G13580, OPUNC12G14190, OPUNC12G15190, OPUNC12G15240, OPUNC12G15270, OPUNC12G15320, OPUNC12G15940, OPUNC12G16080, OPUNC12G16480, OPUNC12G16800, OPUNC12G16840, OPUNC12G16970, OPUNC12G17000, OPUNC12G17010, OPUNC12G17020, OPUNC12G17120, OPUNC12G17320, OPUNC12G17350, OPUNC12G17360, OPUNC12G17420, OPUNC12G17550, OPUNC12G18020, OPUNC12G18310, OPUNC12G18380,
OP_Ba0089L24.4

Regulon: OPUNC09G08780 targets
